One subsystem of AGORA2 Coprococcus eutactus ERR2221154, a genome-scale metabolic model of Coprococcus eutactus ERR2221154, version 2.01: 16 reactions and 9 genes.

1. arabinotriose arabinosidase, EC 3.2.1.55
   Arabinotriose + 2 Water -> 3 L-arabinose  (extracellular space)
   Genes: ERR2221154.contigs.RAST.CDS.33

2. beta-glucan degradation, assumed extracellular, EC 3.2.1.74
   beta-glucans + 199999 Water -> 200000 D-glucose  (extracellular space)

3. Beta-galactosidase (galactan), assumed extracellular
   Galactan (ECMDB21653) + 4 Water -> 4 D-Galactose  (extracellular space)

4. Galactomannan degradation, assumed extracellular
   Carob galactomannan + 999 Water -> 220 D-Galactose + 780 D-Mannose  (extracellular space)

5. Glucomannan degradation, assumed extracellular
   Konjac glucomannan + 428 Water -> 286 D-Galactose + 143 D-glucose  (extracellular space)

6. Beta-2-1 fructan degradation, extracellular, EC 3.2.1.65
   2 Water + Kestose (2 fru, 1 glc inulin-type fructo-oligosaccharide) -> 2 D-Fructose + D-glucose  (extracellular space)

7. Beta-2-1 fructan degradation, extracellular, EC 3.2.1.65
   4 Water + Kestopentaose (4 fru, 1 glc inulin-type fructo-oligosaccharide) -> 4 D-Fructose + D-glucose  (extracellular space)

8. Beta-2-1 fructan degradation, extracellular, EC 3.2.1.65
   3 Water + Kestotetraose (3 fru, 1 glc inulin-type fructo-oligosaccharide) -> 3 D-Fructose + D-glucose  (extracellular space)

9. Lichenin degradation, assumed extracellular, EC 3.2.1.73
   169 Water + Lichenin from Icelandic moss -> 170 D-glucose  (extracellular space)

10. Laminarinase (extracellular), EC 3.2.1.6
   14 Water + laminarin (n=30 repeat units, beta -1,3 glc) -> 15 Laminaribiose  (extracellular space)

11. laminaribiase (extracellular), EC 3.2.1.6
   Water + Laminaribiose -> 2 D-glucose  (extracellular space)

12. a-galactosidase (stachyose), EC 3.2.1.22
   Water + Stachyose <-> D-Galactose + Raffinose  (cytosol)
   Genes: ERR2221154.contigs.RAST.CDS.2082 or ERR2221154.contigs.RAST.CDS.1321 or ERR2221154.contigs.RAST.CDS.613 or ERR2221154.contigs.RAST.CDS.2022 or ERR2221154.contigs.RAST.CDS.390

13. Raffinose galactohydrolase, EC 3.2.1.22
   Water + Raffinose -> D-Galactose + Sucrose  (cytosol)
   Genes: ERR2221154.contigs.RAST.CDS.613 or ERR2221154.contigs.RAST.CDS.1321 or ERR2221154.contigs.RAST.CDS.2082 or ERR2221154.contigs.RAST.CDS.390 or ERR2221154.contigs.RAST.CDS.2022

14. sucrose hydrolyzing enzyme, EC 3.2.1.26
   Water + Sucrose -> D-Fructose + D-glucose  (cytosol)

15. raffinose hydrolyzing enzyme, EC 3.2.1.26
   Water + Raffinose -> D-Fructose + Melibiose  (cytosol)
   Genes: ERR2221154.contigs.RAST.CDS.2670 or ERR2221154.contigs.RAST.CDS.137 or ERR2221154.contigs.RAST.CDS.307

16. a-galactosidase (melibiose), EC 3.2.1.22
   Water + Melibiose -> D-Galactose + D-glucose  (cytosol)
   Genes: ERR2221154.contigs.RAST.CDS.1321 or ERR2221154.contigs.RAST.CDS.2082 or ERR2221154.contigs.RAST.CDS.613 or ERR2221154.contigs.RAST.CDS.390 or ERR2221154.contigs.RAST.CDS.2022

Subsystem: Plant polysaccharide degradation